A KEGG organism pathway
Organism: Actinobacillus genomosp. 1 (Prokaryotes > Bacteria > other Gammaproteobacteria > Actinobacillus)
Derived from the reference map by orthology, which does not show that the pathway is active here.

Reactions
  Nicotinate D-ribonucleotide <=> Deamino-NAD+. ATP + Nicotinate D-ribonucleotide <=> Diphosphate + Deamino-NAD+ (R03005, EC 2.7.7.1). Catalysed by HTH-type transcriptional regulator, transcriptional repressor of NAD biosynthesis genes: nadR (NYR63_00230).
  Nicotinate D-ribonucleotide => Nicotinate D-ribonucleoside. Nicotinate D-ribonucleotide + H2O <=> Nicotinate D-ribonucleoside + Orthophosphate (R03346, EC 3.1.3.5). Catalysed by 5'/3'-nucleotidase: surE (NYR63_10655); 5'-nucleotidase / UDP-sugar diphosphatase: ushA (NYR63_04040).
  Nicotinate D-ribonucleoside <=> Nicotinate. Nicotinate D-ribonucleoside + Orthophosphate <=> Nicotinate + alpha-D-Ribose 1-phosphate + H+ (R02295, EC 2.4.2.1). Catalysed by purine-nucleoside phosphorylase: deoD (NYR63_01320).
  Deamino-NAD+ => Nicotinate D-ribonucleotide. Deamino-NAD+ + H2O <=> AMP + Nicotinate D-ribonucleotide (R03004, EC 3.6.1.22, 3.6.1.9). Catalysed by NAD+ diphosphatase: nudC (NYR63_00465); nucleoside triphosphate diphosphatase: mazG (NYR63_03260).
  NAD+ => Nicotinamide D-ribonucleotide. NAD+ + H2O <=> AMP + Nicotinamide D-ribonucleotide (R00103, EC 3.6.1.22, 3.6.1.9). Catalysed by NAD+ diphosphatase: nudC; nucleoside triphosphate diphosphatase: mazG.
  Nicotinamide D-ribonucleotide <=> NAD+. ATP + Nicotinamide D-ribonucleotide <=> Diphosphate + NAD+ (R00137, EC 2.7.7.1). Catalysed by HTH-type transcriptional regulator, transcriptional repressor of NAD biosynthesis genes: nadR.
  NAD+ => NADP+. ATP + NAD+ <=> ADP + NADP+ (R00104, EC 2.7.1.23). Catalysed by NAD+ kinase: NYR63_05485.
  NAD+ => Nicotinamide. NAD+ + Histone N6-acetyl-L-lysine + H2O <=> Nicotinamide + Histone-L-lysine + O-Acetyl-ADP-ribose + H+ (R10633, EC 2.3.1.286). Catalysed by NAD-dependent protein deacetylase/lipoamidase: cobB (NYR63_01795).
  NAD+ => Nicotinamide. NAD+ + Protein N6-acetyl-L-lysine + H2O <=> Nicotinamide + Protein lysine + O-Acetyl-ADP-ribose + H+ (R10634, EC 2.3.1.286). Catalysed by NAD-dependent protein deacetylase/lipoamidase: cobB.
  NAD+ <=> NADP+. NADPH + NAD+ + H+ <=> NADP+ + NADH + H+ (R13176, EC 7.1.1.1). Catalysed by proton-translocating NAD(P)+ transhydrogenase subunit alpha: pntA (NYR63_04585); proton-translocating NAD(P)+ transhydrogenase subunit beta: pntB (NYR63_04580).
  Nicotinamide D-ribonucleotide <=> Nicotinamide. Nicotinamide D-ribonucleotide + Diphosphate <=> Nicotinamide + 5-Phospho-alpha-D-ribose 1-diphosphate (R01271, EC 2.4.2.12). Catalysed by nicotinamide phosphoribosyltransferase: NYR63_03330.
  Nicotinamide D-ribonucleotide => Nicotinamide-beta-riboside. Nicotinamide D-ribonucleotide + H2O <=> Nicotinamide-beta-riboside + Orthophosphate (R02323, EC 3.1.3.5). Catalysed by 5'/3'-nucleotidase: surE; 5'-nucleotidase / UDP-sugar diphosphatase: ushA.
  Nicotinamide-beta-riboside <=> Nicotinamide. Nicotinamide-beta-riboside + Orthophosphate <=> Nicotinamide + alpha-D-Ribose 1-phosphate (R02294, EC 2.4.2.1). Catalysed by purine-nucleoside phosphorylase: deoD.
  Nicotinamide-beta-riboside => Nicotinamide D-ribonucleotide. ATP + Nicotinamide-beta-riboside <=> ADP + Nicotinamide D-ribonucleotide (R02324, EC 2.7.1.22). Catalysed by HTH-type transcriptional regulator, transcriptional repressor of NAD biosynthesis genes: nadR.

This pathway is Nicotinate and nicotinamide metabolism - Actinobacillus genomosp. 1.
KEGG pathway agp00760
Class: Metabolism > Metabolism of cofactors and vitamins
